Organism: Heterocephalus glaber
Source: Rat Genome Database Pathway Ontology annotations
Evidence codes: ISO sequence orthology

Genes annotated directly (2):
- Itga8 (integrin subunit alpha 8): ISO PMID:10504498
- Itgb1 (integrin subunit beta 1): ISO PMID:9355070

Pathway: glomerulonephritis pathway
Glomerulonephritis is accompanied by inflammation of the capillary loops in the glomeruli of the kidney. It occurs in acute, subacute, and chronic forms and may be secondary to hemolytic streptococcal infection. Evidence also supports possible immune or autoimmune mechanisms.
Identifier: PW:0000302
Parent terms: is a kidney disease pathway
